Organism: Utricularia gibba
Source: MapMan bin assignment (PLAZA 5.0)

Subunit 1 (1):
unitig_0.g1386

MapMan bin: RNA biosynthesis > DNA-dependent RNA polymerase (Pol) complexes > Pol V catalytic components
Identifier: 15.1.5
Parent bin: RNA biosynthesis > DNA-dependent RNA polymerase (Pol) complexes
Child terms with annotated genes: RNA biosynthesis > DNA-dependent RNA polymerase (Pol) complexes > Pol V catalytic components > subunit 1 (1)
